Organism: Homo sapiens
Evidence: text mining, prediction, high-throughput screens or automatic expansion of pathway diagrams; not curated as such by hand

Text-mined or predicted regulation:
- E2F4 (Transcription factor E2F4) regulates transcription of [this gene product] [HTRIdb, PAZAR, DoRothEA confidence D; PMID 17531812]
- Transcription factors without a cited paper, each regulates transcription of [this gene product]: CEBPA, CTCF, EGR1, FOS, FOXA1, GATA3, HNF4A, MITF, SOX2, TFAP2C [PAZAR, DoRothEA confidence D]

Target: COPRS
Identifier: Q9NQ92
Protein name: Coordinator of PRMT5 and differentiation stimulator